Regulon: FANhyb_rscf00000853.1.g00006.1 targets (part 3 of 3)
Species: Fragaria x ananassa
Database: PlantRegMap
Method: promoter scan with the factor's binding motif, no further support

Genes with the motif in their promoter, continued:
FANhyb_rscf00000482.1.g00003.1, FANhyb_icon00042941_a.1.g00001.1, FANhyb_rscf00000390.1.g00007.1, FANhyb_icon18050151_s.1.g00001.1, FANhyb_rscf00000236.1.g00012.1, FANhyb_rscf00000782.1.g00005.1, FANhyb_icon00008443_a.1.g00001.1, FANhyb_icon19587177_s.1.g00001.1, FANhyb_icon00012327_a.1.g00001.1, FANhyb_icon15309725_s.1.g00001.1, FANhyb_icon00041176_a.1.g00001.1, FANhyb_rscf00000082.1.g00015.1, FANhyb_icon00027301_a.1.g00001.1, FANhyb_rscf00001644.1.g00002.1, FANhyb_rscf00001723.1.g00002.1, FANhyb_icon15158337_r.1.g00001.1, FANhyb_icon16863882_r.1.g00001.1, FANhyb_icon00060200_a.1.g00002.1, FANhyb_rscf00000032.1.g00026.1, FANhyb_rscf00000557.1.g00006.1, FANhyb_rscf00006193.1.g00001.1, FANhyb_rscf00000248.1.g00010.1, FANhyb_icon16090609_s.1.g00001.1, FANhyb_icon00024086_a.1.g00001.1, FANhyb_icon16318723_s.1.g00001.1,
FANhyb_rscf00000176.1.g00003.1, FANhyb_rscf00000636.1.g00006.1, FANhyb_rscf00001822.1.g00003.1, FANhyb_icon00026778_a.1.g00001.1, FANhyb_icon17389848_s.1.g00001.1, FANhyb_rscf00001632.1.g00004.1, FANhyb_rscf00000196.1.g00012.1, FANhyb_icon00041781_a.1.g00001.1, FANhyb_rscf00004812.1.g00001.1, FANhyb_rscf00000016.1.g00013.1, FANhyb_icon00000316_a.1.g00001.1, FANhyb_icon13884491_r.1.g00001.1, FANhyb_icon16886156_s.1.g00001.1, FANhyb_icon14784235_s.1.g00001.1, FANhyb_rscf00000021.1.g00012.1, FANhyb_icon14036399_o.1.g00001.1, FANhyb_rscf00000655.1.g00006.1, FANhyb_rscf00000126.1.g00001.1, FANhyb_rscf00000905.1.g00002.1, FANhyb_icon00043653_a.1.g00001.1, FANhyb_rscf00001783.1.g00001.1, FANhyb_rscf00000677.1.g00003.1, FANhyb_icon14617087_s.1.g00001.1, FANhyb_rscf00003992.1.g00001.1, FANhyb_icon13791075_r.1.g00001.1,
FANhyb_icon00006799_a.1.g00001.1, FANhyb_icon18502345_o.1.g00001.1, FANhyb_icon00011029_a.1.g00001.1, FANhyb_icon20609416_s.1.g00001.1, FANhyb_rscf00001546.1.g00003.1, FANhyb_icon00017111_a.1.g00001.1, FANhyb_icon00018485_a.1.g00001.1, FANhyb_rscf00001915.1.g00001.1, FANhyb_icon16924526_s.1.g00001.1, FANhyb_icon00015447_a.1.g00001.1, FANhyb_rscf00000039.1.g00016.1, FANhyb_icon00016615_a.1.g00001.1, FANhyb_rscf00007306.1.g00001.1, FANhyb_icon18893305_s.1.g00001.1, FANhyb_icon00028264_a.1.g00001.1, FANhyb_icon00002438_a.1.g00001.1, FANhyb_icon16376159_s.1.g00001.1, FANhyb_icon00053200_a.1.g00001.1, FANhyb_icon16787235_r.1.g00001.1, FANhyb_rscf00007608.1.g00001.1, FANhyb_icon18474429_s.1.g00001.1, FANhyb_rscf00001088.1.g00004.1, FANhyb_icon00035892_a.1.g00001.1, FANhyb_icon00055720_a.1.g00001.1, FANhyb_icon16557893_s.1.g00001.1,
FANhyb_icon15768050_r.1.g00001.1, FANhyb_rscf00002548.1.g00001.1, FANhyb_icon00022784_a.1.g00001.1, FANhyb_rscf00000449.1.g00004.1, FANhyb_icon20146189_s.1.g00001.1, FANhyb_rscf00000190.1.g00002.1, FANhyb_icon00007265_a.1.g00002.1, FANhyb_icon00021074_a.1.g00001.1, FANhyb_icon00012861_a.1.g00001.1, FANhyb_icon16242823_s.1.g00001.1, FANhyb_rscf00005768.1.g00001.1, FANhyb_icon00018975_a.1.g00001.1, FANhyb_icon14528255_r.1.g00001.1, FANhyb_icon16283687_o.1.g00001.1, FANhyb_rscf00000115.1.g00015.1, FANhyb_rscf00000606.1.g00003.1, FANhyb_rscf00001057.1.g00001.1, FANhyb_icon18517439_s.1.g00001.1, FANhyb_rscf00000967.1.g00001.1, FANhyb_icon16888942_s.1.g00001.1, FANhyb_icon00041777_a.1.g00001.1, FANhyb_rscf00000545.1.g00002.1, FANhyb_icon00063842_a.1.g00001.1, FANhyb_icon00064213_a.1.g00001.1, FANhyb_rscf00001187.1.g00006.1,
FANhyb_icon18453807_s.1.g00001.1, FANhyb_icon19898999_s.1.g00001.1, FANhyb_rscf00000124.1.g00011.1, FANhyb_icon00004003_a.1.g00001.1, FANhyb_icon00032673_a.1.g00001.1, FANhyb_rscf00000264.1.g00001.1, FANhyb_icon17257014_r.1.g00001.1, FANhyb_icon19947017_s.1.g00001.1, FANhyb_icon00024271_a.1.g00001.1, FANhyb_icon00005040_a.1.g00001.1, FANhyb_icon17733817_s.1.g00001.1, FANhyb_icon00050602_a.1.g00001.1, FANhyb_icon00000045_a.1.g00001.1, FANhyb_icon00005209_a.1.g00001.1, FANhyb_rscf00002481.1.g00001.1, FANhyb_icon00003201_a.1.g00001.1, FANhyb_icon00013207_a.1.g00001.1, FANhyb_rscf00000653.1.g00007.1, FANhyb_icon19635085_s.1.g00001.1, FANhyb_icon00002088_a.1.g00002.1, FANhyb_icon00035043_a.1.g00001.1, FANhyb_rscf00004757.1.g00003.1, FANhyb_icon00038250_a.1.g00001.1, FANhyb_rscf00000148.1.g00005.1, FANhyb_icon19306027_o.1.g00001.1,
FANhyb_icon15508538_o.1.g00001.1, FANhyb_rscf00001128.1.g00002.1, FANhyb_icon00015693_a.1.g00001.1, FANhyb_rscf00007279.1.g00001.1, FANhyb_icon00020783_a.1.g00001.1, FANhyb_icon14265223_r.1.g00001.1, FANhyb_rscf00000623.1.g00005.1, FANhyb_icon00026252_a.1.g00001.1, FANhyb_rscf00002845.1.g00001.1, FANhyb_icon18705567_o.1.g00001.1, FANhyb_icon19507465_s.1.g00001.1, FANhyb_icon17452622_r.1.g00001.1, FANhyb_icon17931105_s.1.g00001.1, FANhyb_icon00028423_a.1.g00001.1, FANhyb_icon00056857_a.1.g00001.1, FANhyb_icon00015730_a.1.g00001.1, FANhyb_icon00043376_a.1.g00001.1, FANhyb_icon18710073_o.1.g00001.1, FANhyb_icon15824670_o.1.g00001.1, FANhyb_rscf00000027.1.g00037.1, FANhyb_icon17086314_s.1.g00001.1, FANhyb_rscf00005921.1.g00001.1, FANhyb_rscf00000075.1.g00025.1, FANhyb_icon18993395_o.1.g00001.1, FANhyb_icon19840811_s.1.g00001.1,
FANhyb_rscf00001069.1.g00003.1, FANhyb_icon00012557_a.1.g00001.1, FANhyb_icon16156655_o.1.g00001.1, FANhyb_icon00054520_a.1.g00001.1, FANhyb_icon00035230_a.1.g00001.1, FANhyb_icon19422549_s.1.g00001.1, FANhyb_rscf00006619.1.g00001.1, FANhyb_rscf00000078.1.g00018.1, FANhyb_icon00020738_a.1.g00001.1, FANhyb_icon00029262_a.1.g00001.1, FANhyb_icon00005671_a.1.g00001.1, FANhyb_icon16886158_s.1.g00001.1, FANhyb_icon17278956_s.1.g00001.1, FANhyb_rscf00000137.1.g00007.1, FANhyb_icon00030990_a.1.g00001.1, FANhyb_icon00006757_a.1.g00001.1, FANhyb_icon00032084_a.1.g00001.1, FANhyb_rscf00000213.1.g00006.1, FANhyb_rscf00001365.1.g00003.1, FANhyb_icon20241573_s.1.g00001.1, FANhyb_rscf00001743.1.g00002.1, FANhyb_rscf00001662.1.g00001.1, FANhyb_rscf00000968.1.g00002.1, FANhyb_icon15925160_o.1.g00001.1, FANhyb_icon19772017_s.1.g00001.1,
FANhyb_icon20399297_s.1.g00001.1, FANhyb_icon16900636_r.1.g00001.1, FANhyb_rscf00000059.1.g00014.1, FANhyb_icon00034549_a.1.g00001.1, FANhyb_icon00020325_a.1.g00001.1, FANhyb_rscf00000055.1.g00003.1, FANhyb_rscf00000526.1.g00006.1, FANhyb_icon00024838_a.1.g00001.1, FANhyb_icon00010674_a.1.g00001.1, FANhyb_icon00008511_a.1.g00001.1, FANhyb_icon19074221_r.1.g00001.1, FANhyb_icon17484986_s.1.g00001.1, FANhyb_rscf00000118.1.g00002.1, FANhyb_icon16533355_o.1.g00001.1, FANhyb_iscf00086371_s.1.g00002.1, FANhyb_icon20258353_s.1.g00001.1, FANhyb_icon00043368_a.1.g00001.1, FANhyb_rscf00001246.1.g00003.1, FANhyb_icon00054785_a.1.g00001.1, FANhyb_rscf00000757.1.g00005.1, FANhyb_icon18708069_s.1.g00001.1, FANhyb_icon00013571_a.1.g00001.1, FANhyb_rscf00002800.1.g00001.1, FANhyb_rscf00001095.1.g00004.1, FANhyb_icon00000542_a.1.g00001.1,
FANhyb_rscf00000244.1.g00002.1, FANhyb_rscf00000753.1.g00009.1, FANhyb_rscf00000336.1.g00008.1, FANhyb_icon15291161_r.1.g00001.1, FANhyb_icon00050107_a.1.g00002.1, FANhyb_rscf00006814.1.g00002.1, FANhyb_icon18701295_o.1.g00001.1, FANhyb_icon17368760_o.1.g00001.1, FANhyb_icon19511043_s.1.g00001.1, FANhyb_icon00001341_a.1.g00001.1, FANhyb_rscf00001849.1.g00002.1, FANhyb_icon15302465_o.1.g00001.1, FANhyb_icon15498764_r.1.g00001.1, FANhyb_rscf00000222.1.g00004.1, FANhyb_rscf00004275.1.g00001.1, FANhyb_icon00064609_a.1.g00001.1, FANhyb_icon00037159_a.1.g00001.1, FANhyb_icon00014023_a.1.g00001.1, FANhyb_icon00016359_a.1.g00001.1, FANhyb_icon17607889_o.1.g00002.1, FANhyb_icon17062182_o.1.g00001.1, FANhyb_icon00036038_a.1.g00001.1, FANhyb_icon18980991_s.1.g00001.1, FANhyb_rscf00001483.1.g00002.1, FANhyb_icon19968091_s.1.g00001.1,
FANhyb_icon18637605_o.1.g00001.1, FANhyb_rscf00000058.1.g00003.1, FANhyb_icon00023206_a.1.g00001.1, FANhyb_icon15241343_o.1.g00001.1, FANhyb_icon18200931_s.1.g00001.1, FANhyb_icon00024078_a.1.g00001.1, FANhyb_rscf00000682.1.g00005.1, FANhyb_rscf00000099.1.g00005.1, FANhyb_rscf00001862.1.g00001.1, FANhyb_rscf00000230.1.g00012.1, FANhyb_icon19832931_s.1.g00001.1, FANhyb_rscf00001966.1.g00002.1, FANhyb_icon00001725_a.1.g00001.1, FANhyb_icon14551315_o.1.g00001.1, FANhyb_rscf00001130.1.g00001.1, FANhyb_rscf00000482.1.g00009.1, FANhyb_rscf00000103.1.g00014.1, FANhyb_icon14203573_s.1.g00001.1, FANhyb_icon00022480_a.1.g00001.1, FANhyb_icon16970510_o.1.g00001.1, FANhyb_icon00055503_a.1.g00001.1, FANhyb_icon00048772_a.1.g00001.1, FANhyb_icon15114465_s.1.g00001.1, FANhyb_icon16641359_o.1.g00001.1, FANhyb_icon19168383_s.1.g00001.1,
FANhyb_icon15435601_r.1.g00001.1, FANhyb_rscf00000913.1.g00001.1, FANhyb_icon00038643_a.1.g00001.1, FANhyb_rscf00000813.1.g00003.1, FANhyb_rscf00000018.1.g00005.1, FANhyb_icon20023683_s.1.g00001.1, FANhyb_icon00026740_a.1.g00001.1, FANhyb_icon20626856_s.1.g00001.1, FANhyb_icon00004649_a.1.g00001.1, FANhyb_rscf00005714.1.g00001.1, FANhyb_icon18586787_o.1.g00001.1, FANhyb_rscf00001030.1.g00005.1, FANhyb_rscf00001933.1.g00002.1, FANhyb_icon19424797_s.1.g00001.1, FANhyb_rscf00000390.1.g00006.1, FANhyb_icon00000719_a.1.g00001.1, FANhyb_rscf00000031.1.g00025.1, FANhyb_icon16050831_o.1.g00001.1, FANhyb_icon00031067_a.1.g00001.1, FANhyb_icon16736261_o.1.g00001.1, FANhyb_icon18185763_s.1.g00001.1, FANhyb_rscf00000323.1.g00015.1, FANhyb_icon17479892_o.1.g00001.1, FANhyb_icon00003614_a.1.g00001.1, FANhyb_rscf00003440.1.g00001.1,
FANhyb_icon16694007_s.1.g00001.1, FANhyb_rscf00006677.1.g00001.1, FANhyb_icon00007126_a.1.g00001.1, FANhyb_icon13964589_s.1.g00001.1, FANhyb_icon16632689_s.1.g00001.1, FANhyb_icon00004023_a.1.g00001.1, FANhyb_icon19731019_s.1.g00001.1, FANhyb_icon00021932_a.1.g00001.1, FANhyb_rscf00000318.1.g00009.1, FANhyb_rscf00000072.1.g00003.1, FANhyb_icon00015620_a.1.g00001.1, FANhyb_rscf00000005.1.g00038.1, FANhyb_icon00037681_a.1.g00001.1, FANhyb_icon00012102_a.1.g00001.1, FANhyb_icon00032338_a.1.g00001.1, FANhyb_icon00009310_a.1.g00001.1, FANhyb_icon15230197_s.1.g00001.1, FANhyb_rscf00003188.1.g00001.1, FANhyb_rscf00000120.1.g00011.1, FANhyb_icon18261623_o.1.g00001.1, FANhyb_icon00006734_a.1.g00001.1, FANhyb_rscf00000058.1.g00002.1, FANhyb_rscf00000045.1.g00027.1, FANhyb_icon18700703_r.1.g00001.1, FANhyb_icon14488253_s.1.g00001.1,
FANhyb_rscf00000006.1.g00016.1, FANhyb_icon00010307_a.1.g00001.1, FANhyb_icon19038045_r.1.g00001.1, FANhyb_icon00034977_a.1.g00001.1, FANhyb_icon15784216_s.1.g00001.1, FANhyb_icon16823729_o.1.g00001.1, FANhyb_icon00019421_a.1.g00001.1, FANhyb_rscf00004909.1.g00001.1, FANhyb_icon00054712_a.1.g00001.1, FANhyb_icon15302599_o.1.g00001.1, FANhyb_rscf00000019.1.g00024.1, FANhyb_icon00016461_a.1.g00001.1, FANhyb_icon00061547_a.1.g00001.1, FANhyb_icon17054632_s.1.g00001.1, FANhyb_icon00045921_a.1.g00001.1, FANhyb_icon00034987_a.1.g00001.1, FANhyb_icon19584629_s.1.g00001.1, FANhyb_rscf00000001.1.g00031.1, FANhyb_rscf00002461.1.g00001.1, FANhyb_icon00043993_a.1.g00001.1, FANhyb_rscf00000090.1.g00006.1, FANhyb_rscf00005485.1.g00001.1, FANhyb_rscf00001316.1.g00001.1, FANhyb_icon00043409_a.1.g00001.1, FANhyb_iscf00009591_2_s.1.g00001.1,
FANhyb_rscf00001297.1.g00001.1, FANhyb_icon18799753_o.1.g00001.1, FANhyb_icon00021508_a.1.g00001.1, FANhyb_rscf00000148.1.g00012.1, FANhyb_icon00032098_a.1.g00001.1, FANhyb_icon18957283_o.1.g00001.1, FANhyb_icon00044761_a.1.g00001.1, FANhyb_icon00008360_a.1.g00001.1, FANhyb_rscf00000124.1.g00017.1, FANhyb_icon18209677_o.1.g00001.1, FANhyb_icon18427509_o.1.g00001.1, FANhyb_icon18884523_o.1.g00001.1, FANhyb_rscf00000676.1.g00002.1, FANhyb_icon17045610_s.1.g00001.1, FANhyb_icon20078847_s.1.g00001.1, FANhyb_icon18016345_s.1.g00001.1, FANhyb_icon00017355_a.1.g00001.1, FANhyb_icon00027876_a.1.g00001.1, FANhyb_icon00057210_a.1.g00001.1, FANhyb_rscf00001737.1.g00004.1, FANhyb_rscf00000866.1.g00001.1, FANhyb_icon17266854_s.1.g00001.1, FANhyb_rscf00000073.1.g00004.1, FANhyb_icon16277591_s.1.g00001.1, FANhyb_rscf00000131.1.g00016.1,
FANhyb_icon00000515_a.1.g00001.1, FANhyb_icon00061261_a.1.g00001.1, FANhyb_icon00004675_a.1.g00001.1, FANhyb_rscf00001135.1.g00002.1, FANhyb_icon00019786_a.1.g00001.1, FANhyb_icon15585146_o.1.g00001.1, FANhyb_icon00023782_a.1.g00001.1, FANhyb_icon00050253_a.1.g00001.1, FANhyb_rscf00000964.1.g00001.1, FANhyb_icon00015974_a.1.g00001.1, FANhyb_icon13417369_s.1.g00001.1, FANhyb_rscf00004293.1.g00001.1, FANhyb_rscf00001111.1.g00002.1, FANhyb_rscf00000305.1.g00003.1, FANhyb_icon00018972_a.1.g00001.1, FANhyb_rscf00000145.1.g00002.1, FANhyb_icon13651491_s.1.g00001.1, FANhyb_icon00058537_a.1.g00001.1, FANhyb_icon18096007_o.1.g00001.1, FANhyb_rscf00000822.1.g00004.1, FANhyb_icon00063649_a.1.g00001.1, FANhyb_rscf00000611.1.g00001.1, FANhyb_rscf00000200.1.g00016.1, FANhyb_icon17130821_s.1.g00001.1, FANhyb_rscf00001673.1.g00001.1,
FANhyb_icon19578759_s.1.g00001.1, FANhyb_icon15070359_s.1.g00001.1, FANhyb_icon00016892_a.1.g00001.1, FANhyb_icon00029947_a.1.g00001.1, FANhyb_icon17487764_o.1.g00001.1, FANhyb_icon20227097_s.1.g00001.1, FANhyb_icon00045600_a.1.g00001.1, FANhyb_icon00041543_a.1.g00001.1, FANhyb_rscf00000798.1.g00006.1, FANhyb_icon17215944_o.1.g00001.1, FANhyb_icon19983147_s.1.g00001.1, FANhyb_icon00022545_a.1.g00001.1, FANhyb_rscf00000969.1.g00002.1, FANhyb_icon00034707_a.1.g00001.1, FANhyb_icon00056817_a.1.g00001.1, FANhyb_icon00004126_a.1.g00001.1, FANhyb_icon00018061_a.1.g00001.1, FANhyb_icon00007947_a.1.g00001.1, FANhyb_rscf00000116.1.g00005.1, FANhyb_icon00005915_a.1.g00001.1, FANhyb_rscf00005745.1.g00001.1, FANhyb_rscf00003134.1.g00002.1, FANhyb_rscf00000544.1.g00004.1, FANhyb_icon14630617_s.1.g00001.1, FANhyb_rscf00000170.1.g00003.1,
FANhyb_icon14427107_r.1.g00001.1, FANhyb_icon00006163_a.1.g00001.1, FANhyb_icon19339149_s.1.g00001.1, FANhyb_rscf00002076.1.g00002.1, FANhyb_iscf00185544_s.1.g00001.1, FANhyb_rscf00005094.1.g00001.1, FANhyb_icon18861643_s.1.g00001.1, FANhyb_icon00013831_a.1.g00001.1, FANhyb_icon18008649_s.1.g00001.1, FANhyb_icon20184211_s.1.g00001.1, FANhyb_rscf00000054.1.g00010.1, FANhyb_icon19644305_s.1.g00001.1, FANhyb_iscf00381823_1_s.1.g00001.1, FANhyb_icon16538339_o.1.g00001.1, FANhyb_rscf00000405.1.g00008.1, FANhyb_icon00006886_a.1.g00001.1, FANhyb_rscf00000474.1.g00009.1, FANhyb_icon20017275_s.1.g00001.1, FANhyb_icon18686081_s.1.g00001.1, FANhyb_icon14779819_r.1.g00001.1, FANhyb_icon19591363_s.1.g00001.1, FANhyb_icon17697755_o.1.g00001.1, FANhyb_rscf00000112.1.g00015.1, FANhyb_icon13952237_o.1.g00001.1, FANhyb_icon00012607_a.1.g00001.1,
FANhyb_icon00045648_a.1.g00001.1, FANhyb_rscf00003367.1.g00001.1, FANhyb_icon00008747_a.1.g00001.1, FANhyb_rscf00000041.1.g00007.1, FANhyb_icon13899599_s.1.g00001.1, FANhyb_icon19478117_s.1.g00001.1, FANhyb_icon18525027_s.1.g00001.1, FANhyb_rscf00005130.1.g00001.1, FANhyb_icon00029044_a.1.g00001.1, FANhyb_rscf00002764.1.g00001.1, FANhyb_rscf00000323.1.g00001.1, FANhyb_icon15259525_s.1.g00001.1, FANhyb_icon19161159_o.1.g00001.1, FANhyb_icon00028952_a.1.g00001.1, FANhyb_rscf00000611.1.g00008.1, FANhyb_rscf00000604.1.g00002.1, FANhyb_rscf00000293.1.g00004.1, FANhyb_rscf00001088.1.g00002.1, FANhyb_icon00000273_a.1.g00001.1, FANhyb_icon00029401_a.1.g00001.1, FANhyb_icon00022403_a.1.g00001.1, FANhyb_icon00051509_a.1.g00001.1, FANhyb_icon15334895_s.1.g00001.1, FANhyb_icon18274501_o.1.g00001.1, FANhyb_icon00055649_a.1.g00001.1,
FANhyb_icon00005232_a.1.g00001.1, FANhyb_rscf00000096.1.g00022.1, FANhyb_rscf00002502.1.g00002.1, FANhyb_icon18031949_s.1.g00001.1, FANhyb_icon00003595_a.1.g00001.1, FANhyb_icon17150505_r.1.g00001.1, FANhyb_icon00042056_a.1.g00001.1, FANhyb_icon00038393_a.1.g00001.1, FANhyb_icon00001875_a.1.g00001.1, FANhyb_icon00016144_a.1.g00001.1, FANhyb_icon00016182_a.1.g00001.1, FANhyb_icon18132421_s.1.g00001.1, FANhyb_icon00042200_a.1.g00001.1, FANhyb_icon20482065_s.1.g00001.1, FANhyb_icon00007316_a.1.g00001.1, FANhyb_icon00038266_a.1.g00001.1, FANhyb_icon00009800_a.1.g00001.1, FANhyb_icon00023946_a.1.g00001.1, FANhyb_icon14957111_s.1.g00001.1, FANhyb_rscf00000434.1.g00010.1, FANhyb_icon14094077_s.1.g00001.1, FANhyb_rscf00000222.1.g00013.1, FANhyb_icon17927711_s.1.g00001.1, FANhyb_icon00010038_a.1.g00001.1, FANhyb_icon00025650_a.1.g00001.1,
FANhyb_icon18181473_s.1.g00001.1, FANhyb_icon00006003_a.1.g00001.1, FANhyb_icon17787791_o.1.g00001.1, FANhyb_rscf00000104.1.g00004.1, FANhyb_rscf00000542.1.g00003.1, FANhyb_rscf00000173.1.g00014.1, FANhyb_icon00003189_a.1.g00002.1, FANhyb_rscf00007585.1.g00001.1, FANhyb_icon18765603_o.1.g00002.1, FANhyb_icon19147513_o.1.g00002.1, FANhyb_icon00006309_a.1.g00001.1, FANhyb_rscf00001602.1.g00001.1, FANhyb_rscf00002090.1.g00002.1, FANhyb_icon00052223_a.1.g00001.1, FANhyb_rscf00000702.1.g00001.1, FANhyb_rscf00000836.1.g00001.1, FANhyb_icon00051756_a.1.g00001.1, FANhyb_rscf00002917.1.g00001.1, FANhyb_rscf00000211.1.g00007.1, FANhyb_icon00034762_a.1.g00001.1, FANhyb_icon17467678_o.1.g00001.1, FANhyb_icon00003266_a.1.g00001.1, FANhyb_icon19476815_s.1.g00001.1, FANhyb_icon00012203_a.1.g00001.1, FANhyb_rscf00000530.1.g00008.1,
FANhyb_icon15453263_s.1.g00001.1, FANhyb_rscf00000033.1.g00012.1, FANhyb_icon00038337_a.1.g00001.1, FANhyb_icon00005088_a.1.g00001.1, FANhyb_rscf00000264.1.g00007.1, FANhyb_icon00026527_a.1.g00001.1, FANhyb_rscf00007329.1.g00001.1, FANhyb_rscf00005108.1.g00001.1, FANhyb_icon20213889_s.1.g00001.1, FANhyb_icon00041545_a.1.g00001.1, FANhyb_icon00000300_a.1.g00001.1, FANhyb_rscf00000175.1.g00004.1, FANhyb_rscf00001310.1.g00002.1, FANhyb_icon00021829_a.1.g00001.1, FANhyb_icon13625729_r.1.g00001.1, FANhyb_icon19351139_o.1.g00001.1, FANhyb_icon19420437_s.1.g00001.1, FANhyb_icon00009779_a.1.g00001.1, FANhyb_icon00002706_a.1.g00001.1, FANhyb_icon00007435_a.1.g00001.1, FANhyb_icon13386595_s.1.g00001.1, FANhyb_rscf00000117.1.g00015.1, FANhyb_icon19372431_s.1.g00001.1, FANhyb_icon16959794_o.1.g00001.1, FANhyb_icon16574975_s.1.g00001.1,
FANhyb_icon19624013_s.1.g00001.1, FANhyb_rscf00002894.1.g00002.1, FANhyb_rscf00001003.1.g00007.1, FANhyb_icon00031416_a.1.g00001.1, FANhyb_icon00005366_a.1.g00001.1, FANhyb_iscf00314664_s.1.g00001.1, FANhyb_icon00010114_a.1.g00001.1, FANhyb_icon00038009_a.1.g00001.1, FANhyb_iscf00204122_s.1.g00001.1, FANhyb_rscf00003462.1.g00002.1, FANhyb_icon17112348_r.1.g00001.1, FANhyb_rscf00000350.1.g00007.1, FANhyb_icon00017188_a.1.g00001.1, FANhyb_rscf00001053.1.g00006.1, FANhyb_icon16746613_r.1.g00001.1, FANhyb_rscf00005346.1.g00001.1, FANhyb_rscf00000031.1.g00018.1, FANhyb_rscf00000774.1.g00006.1, FANhyb_iscf00069991_s.1.g00001.1, FANhyb_icon00000857_a.1.g00001.1, FANhyb_icon00046912_a.1.g00001.1, FANhyb_rscf00000418.1.g00009.1, FANhyb_icon18653003_r.1.g00001.1, FANhyb_icon18317539_s.1.g00001.1, FANhyb_icon18719483_s.1.g00001.1,
FANhyb_icon00051094_a.1.g00001.1, FANhyb_rscf00001612.1.g00005.1, FANhyb_rscf00001482.1.g00004.1, FANhyb_icon14404771_o.1.g00001.1, FANhyb_rscf00005213.1.g00001.1, FANhyb_icon17696059_o.1.g00002.1, FANhyb_rscf00000004.1.g00006.1, FANhyb_icon00043338_a.1.g00001.1, FANhyb_icon18862373_s.1.g00001.1, FANhyb_icon00005323_a.1.g00001.1, FANhyb_rscf00002722.1.g00001.1, FANhyb_icon00013202_a.1.g00001.1, FANhyb_icon00060974_a.1.g00001.1, FANhyb_rscf00001322.1.g00003.1, FANhyb_rscf00002105.1.g00001.1, FANhyb_icon00020418_a.1.g00001.1, FANhyb_rscf00000232.1.g00007.1, FANhyb_rscf00000046.1.g00017.1, FANhyb_icon15243355_o.1.g00001.1, FANhyb_icon18992011_s.1.g00001.1, FANhyb_rscf00001603.1.g00002.1, FANhyb_rscf00001179.1.g00004.1, FANhyb_rscf00001960.1.g00002.1, FANhyb_icon15174187_o.1.g00001.1, FANhyb_icon00022804_a.1.g00001.1,
FANhyb_rscf00000598.1.g00002.1, FANhyb_rscf00002468.1.g00001.1, FANhyb_rscf00005030.1.g00001.1, FANhyb_icon18410205_s.1.g00001.1, FANhyb_rscf00001351.1.g00001.1, FANhyb_icon20313877_s.1.g00001.1, FANhyb_rscf00000248.1.g00005.1, FANhyb_rscf00000199.1.g00005.1, FANhyb_icon00023887_a.1.g00001.1, FANhyb_icon00019328_a.1.g00001.1, FANhyb_icon00025838_a.1.g00001.1, FANhyb_icon19212425_s.1.g00001.1, FANhyb_rscf00004848.1.g00001.1, FANhyb_icon18910241_o.1.g00001.1, FANhyb_icon00013011_a.1.g00001.1, FANhyb_icon18129947_s.1.g00001.1, FANhyb_rscf00000698.1.g00005.1, FANhyb_rscf00000025.1.g00012.1, FANhyb_rscf00003760.1.g00001.1, FANhyb_icon00063054_a.1.g00001.1, FANhyb_icon00033373_a.1.g00001.1, FANhyb_icon00020314_a.1.g00001.1, FANhyb_rscf00002083.1.g00002.1, FANhyb_icon18351787_o.1.g00001.1, FANhyb_icon20336885_s.1.g00001.1,
FANhyb_rscf00000073.1.g00025.1, FANhyb_icon18959457_o.1.g00001.1, FANhyb_icon20652822_s.1.g00001.1, FANhyb_rscf00004517.1.g00001.1, FANhyb_icon13912103_r.1.g00001.1, FANhyb_rscf00000482.1.g00008.1, FANhyb_icon19041939_o.1.g00001.1, FANhyb_rscf00000868.1.g00002.1, FANhyb_icon18694845_o.1.g00001.1, FANhyb_icon00004621_a.1.g00001.1, FANhyb_icon00030234_a.1.g00001.1, FANhyb_icon00047022_a.1.g00001.1, FANhyb_icon16496915_s.1.g00001.1, FANhyb_icon00032633_a.1.g00001.1, FANhyb_icon00012959_a.1.g00001.1, FANhyb_icon00041530_a.1.g00001.1, FANhyb_icon00037209_a.1.g00001.1, FANhyb_icon15802382_r.1.g00001.1, FANhyb_icon00036172_a.1.g00001.1, FANhyb_icon00040848_a.1.g00001.1, FANhyb_rscf00000031.1.g00012.1, FANhyb_icon00002744_a.1.g00001.1, FANhyb_rscf00006643.1.g00001.1, FANhyb_iscf00084762_o.1.g00001.1, FANhyb_icon19886161_s.1.g00001.1,
FANhyb_icon00001797_a.1.g00001.1, FANhyb_icon00014045_a.1.g00001.1, FANhyb_icon00013441_a.1.g00001.1, FANhyb_icon14629641_s.1.g00001.1, FANhyb_icon19059533_s.1.g00001.1, FANhyb_iscf00336433_s.1.g00001.1, FANhyb_icon00007625_a.1.g00001.1, FANhyb_rscf00000688.1.g00009.1, FANhyb_icon00052274_a.1.g00001.1, FANhyb_icon00053909_a.1.g00001.1, FANhyb_rscf00006618.1.g00001.1, FANhyb_rscf00000293.1.g00009.1, FANhyb_icon00064686_a.1.g00001.1, FANhyb_icon18938675_s.1.g00001.1, FANhyb_rscf00000081.1.g00010.1, FANhyb_rscf00004218.1.g00001.1, FANhyb_rscf00003807.1.g00001.1, FANhyb_rscf00000577.1.g00001.1, FANhyb_icon00003503_a.1.g00001.1, FANhyb_rscf00000041.1.g00002.1, FANhyb_icon00051222_a.1.g00001.1, FANhyb_icon00024430_a.1.g00001.1, FANhyb_icon00037638_a.1.g00001.1, FANhyb_icon00053508_a.1.g00001.1, FANhyb_icon14189489_r.1.g00001.1,
FANhyb_icon18743505_o.1.g00001.1, FANhyb_rscf00000407.1.g00003.1, FANhyb_rscf00000579.1.g00001.1, FANhyb_icon16295629_o.1.g00001.1, FANhyb_icon00034048_a.1.g00001.1, FANhyb_icon00006994_a.1.g00001.1, FANhyb_rscf00001166.1.g00002.1, FANhyb_rscf00000586.1.g00006.1, FANhyb_icon13868915_o.1.g00001.1, FANhyb_rscf00001196.1.g00002.1, FANhyb_rscf00001420.1.g00002.1, FANhyb_icon20397877_s.1.g00001.1, FANhyb_icon17422698_s.1.g00001.1, FANhyb_icon19458021_s.1.g00001.1, FANhyb_rscf00000094.1.g00003.1, FANhyb_icon19431935_s.1.g00001.1, FANhyb_icon18299143_s.1.g00001.1, FANhyb_icon00065919_a.1.g00001.1, FANhyb_iscf00086371_s.1.g00001.1, FANhyb_icon15821486_s.1.g00001.1, FANhyb_icon00040667_a.1.g00001.1, FANhyb_rscf00000135.1.g00015.1, FANhyb_icon17045612_s.1.g00001.1, FANhyb_icon17651323_o.1.g00001.1, FANhyb_icon00003691_a.1.g00001.1,
FANhyb_icon15420459_o.1.g00001.1, FANhyb_icon00012965_a.1.g00001.1, FANhyb_rscf00006000.1.g00001.1, FANhyb_icon15140005_o.1.g00001.1, FANhyb_rscf00000095.1.g00014.1, FANhyb_icon18787723_s.1.g00001.1, FANhyb_icon00037798_a.1.g00001.1, FANhyb_icon16054095_o.1.g00001.1, FANhyb_rscf00000232.1.g00008.1, FANhyb_icon00048616_a.1.g00001.1, FANhyb_icon15622840_s.1.g00001.1, FANhyb_icon00017172_a.1.g00001.1, FANhyb_icon15787974_s.1.g00001.1, FANhyb_icon18732045_s.1.g00001.1, FANhyb_icon19649925_s.1.g00001.1, FANhyb_icon18046601_s.1.g00001.1, FANhyb_icon19932047_s.1.g00001.1, FANhyb_icon00004756_a.1.g00001.1, FANhyb_icon00050521_a.1.g00001.1, FANhyb_rscf00003867.1.g00001.1, FANhyb_rscf00000046.1.g00015.1, FANhyb_icon00013115_a.1.g00001.1, FANhyb_icon00033434_a.1.g00001.1, FANhyb_icon00043515_a.1.g00001.1, FANhyb_icon20193367_s.1.g00001.1,
FANhyb_icon18743551_s.1.g00001.1, FANhyb_icon18447373_o.1.g00001.1, FANhyb_icon16130859_s.1.g00001.1, FANhyb_rscf00001003.1.g00003.1, FANhyb_rscf00000064.1.g00027.1, FANhyb_icon00009120_a.1.g00001.1, FANhyb_rscf00003149.1.g00001.1, FANhyb_icon18019929_s.1.g00001.1, FANhyb_icon13613023_r.1.g00001.1, FANhyb_icon00027142_a.1.g00001.1, FANhyb_rscf00000251.1.g00003.1, FANhyb_icon00021128_a.1.g00001.1, FANhyb_icon00004036_a.1.g00001.1, FANhyb_rscf00000481.1.g00010.1, FANhyb_rscf00000131.1.g00006.1, FANhyb_rscf00000843.1.g00004.1, FANhyb_icon16377603_r.1.g00001.1, FANhyb_rscf00000688.1.g00008.1, FANhyb_rscf00000035.1.g00006.1, FANhyb_icon00036474_a.1.g00001.1, FANhyb_icon13607549_r.1.g00001.1, FANhyb_icon00014454_a.1.g00001.1, FANhyb_rscf00000039.1.g00024.1, FANhyb_rscf00000240.1.g00006.1, FANhyb_icon00016415_a.1.g00001.1,
FANhyb_rscf00000864.1.g00002.1, FANhyb_icon18033779_o.1.g00001.1, FANhyb_icon00020251_a.1.g00001.1, FANhyb_icon00058966_a.1.g00001.1, FANhyb_icon14795511_r.1.g00001.1, FANhyb_icon00000800_a.1.g00001.1, FANhyb_icon00058459_a.1.g00001.1, FANhyb_rscf00000294.1.g00009.1, FANhyb_icon00010973_a.1.g00001.1, FANhyb_icon00016142_a.1.g00001.1, FANhyb_icon00057601_a.1.g00001.1, FANhyb_rscf00000928.1.g00005.1, FANhyb_icon00037436_a.1.g00001.1, FANhyb_rscf00000430.1.g00001.1, FANhyb_icon19075387_o.1.g00001.1, FANhyb_iscf00232445_3_s.1.g00001.1, FANhyb_rscf00000027.1.g00002.1, FANhyb_icon16033149_o.1.g00001.1, FANhyb_icon18226417_o.1.g00001.1, FANhyb_icon18888963_s.1.g00001.1, FANhyb_icon00020870_a.1.g00001.1, FANhyb_icon18512637_s.1.g00001.1, FANhyb_rscf00000045.1.g00009.1, FANhyb_icon00055746_a.1.g00001.1, FANhyb_icon00060709_a.1.g00001.1,
FANhyb_icon00002577_a.1.g00001.1, FANhyb_icon17032146_o.1.g00001.1, FANhyb_rscf00002732.1.g00001.1, FANhyb_icon13509069_o.1.g00001.1, FANhyb_icon16842908_o.1.g00001.1, FANhyb_icon00041488_a.1.g00002.1, FANhyb_icon17070834_r.1.g00001.1, FANhyb_rscf00000981.1.g00003.1, FANhyb_rscf00000134.1.g00001.1, FANhyb_icon17529767_o.1.g00001.1, FANhyb_iscf00281902_s.1.g00001.1, FANhyb_rscf00000536.1.g00008.1, FANhyb_icon17720111_o.1.g00001.1, FANhyb_icon19261395_o.1.g00001.1, FANhyb_rscf00000660.1.g00006.1, FANhyb_icon00040539_a.1.g00001.1, FANhyb_icon15494614_s.1.g00001.1, FANhyb_rscf00003705.1.g00002.1, FANhyb_rscf00000305.1.g00001.1, FANhyb_rscf00000705.1.g00004.1, FANhyb_rscf00000756.1.g00005.1, FANhyb_icon00023365_a.1.g00001.1, FANhyb_icon00054316_a.1.g00001.1, FANhyb_icon00040618_a.1.g00001.1, FANhyb_rscf00005200.1.g00001.1,
FANhyb_icon00011052_a.1.g00001.1, FANhyb_icon00020630_a.1.g00001.1, FANhyb_rscf00000415.1.g00008.1, FANhyb_icon00037390_a.1.g00002.1, FANhyb_rscf00001696.1.g00001.1, FANhyb_icon18563737_o.1.g00001.1, FANhyb_icon00044146_a.1.g00001.1, FANhyb_icon00006147_a.1.g00001.1, FANhyb_iscf00273997_s.1.g00001.1, FANhyb_rscf00000994.1.g00002.1, FANhyb_icon19320095_s.1.g00001.1, FANhyb_rscf00000932.1.g00003.1, FANhyb_rscf00000007.1.g00044.1, FANhyb_rscf00006697.1.g00001.1, FANhyb_icon16330297_o.1.g00001.1, FANhyb_rscf00000660.1.g00007.1, FANhyb_rscf00000729.1.g00008.1, FANhyb_icon14638561_r.1.g00001.1, FANhyb_rscf00000209.1.g00013.1, FANhyb_rscf00000134.1.g00009.1, FANhyb_icon20092349_s.1.g00001.1, FANhyb_rscf00000711.1.g00004.1, FANhyb_icon00062315_a.1.g00001.1, FANhyb_icon19987423_s.1.g00001.1, FANhyb_rscf00000563.1.g00006.1,
FANhyb_rscf00001160.1.g00001.1, FANhyb_rscf00004977.1.g00001.1, FANhyb_icon00027333_a.1.g00001.1, FANhyb_icon20162693_s.1.g00001.1, FANhyb_icon18823673_o.1.g00001.1, FANhyb_icon17788059_o.1.g00001.1, FANhyb_icon00003058_a.1.g00001.1, FANhyb_rscf00002718.1.g00001.1, FANhyb_icon00010062_a.1.g00001.1, FANhyb_icon19056809_s.1.g00001.1, FANhyb_icon13340483_r.1.g00001.1, FANhyb_rscf00003116.1.g00001.1, FANhyb_icon00020754_a.1.g00001.1, FANhyb_rscf00000494.1.g00001.1, FANhyb_icon18269095_s.1.g00001.1, FANhyb_rscf00000044.1.g00023.1, FANhyb_icon00012562_a.1.g00001.1, FANhyb_icon19190589_r.1.g00001.1, FANhyb_icon00016173_a.1.g00001.1, FANhyb_icon19445287_s.1.g00001.1, FANhyb_icon17412674_s.1.g00001.1, FANhyb_icon00035719_a.1.g00001.1, FANhyb_icon18658893_s.1.g00001.1, FANhyb_icon00049595_a.1.g00001.1, FANhyb_rscf00000923.1.g00003.1,
FANhyb_icon00060305_a.1.g00001.1, FANhyb_icon13985163_r.1.g00001.1, FANhyb_icon00028225_a.1.g00001.1, FANhyb_rscf00001620.1.g00004.1, FANhyb_icon00044587_a.1.g00001.1, FANhyb_rscf00000121.1.g00002.1, FANhyb_icon16036823_o.1.g00001.1, FANhyb_rscf00000598.1.g00009.1, FANhyb_rscf00006252.1.g00001.1, FANhyb_rscf00000800.1.g00007.1, FANhyb_rscf00004707.1.g00001.1
